A KEGG organism pathway
Organism: Mycolicibacterium smegmatis MC2 155 (Prokaryotes > Bacteria > Actinomycetota > Mycolicibacterium)
Genes are placed on KEGG's reference pathway by orthology. The organism may not use every step.

Reaction sequence 1 (genes listed for only part of it):
1. D-Fructose 6-phosphate <=> D-Mannose 6-phosphate. D-Mannose 6-phosphate <=> D-Fructose 6-phosphate (R00772, EC 5.3.1.8). Catalysed by mannose-6-phosphate isomerase: MSMEG_1371, manA (MSMEG_1836).
2. D-Mannose 6-phosphate <=> D-Mannose 1-phosphate (R01818, EC 5.4.2.8). Catalysed by phosphomannomutase: MSMEG_1695, MSMEG_1834.
3. D-Mannose 1-phosphate => GDP-mannose. Reaction R00885. No gene is listed for this step.

Further reactions:
  D-Fructose => D-Fructose 6-phosphate. ATP + D-Fructose <=> ADP + D-Fructose 6-phosphate (R00760, EC 2.7.1.4). Catalysed by fructokinase: MSMEG_5577.
  D-Fructose 6-phosphate => D-Fructose 1,6-bisphosphate. ATP + D-Fructose 6-phosphate <=> ADP + D-Fructose 1,6-bisphosphate (R00756, EC 2.7.1.11). Catalysed by 6-phosphofructokinase 2: MSMEG_3947.
  D-Fructose 1,6-bisphosphate => D-Fructose 6-phosphate. D-Fructose 1,6-bisphosphate + H2O <=> D-Fructose 6-phosphate + Orthophosphate (R00762, EC 3.1.3.11). Catalysed by fructose-1,6-bisphosphatase II: glpX (MSMEG_5239).
  D-Fructose 1,6-bisphosphate <=> D-Glyceraldehyde 3-phosphate. D-Fructose 1,6-bisphosphate <=> Glycerone phosphate + D-Glyceraldehyde 3-phosphate (R01068, EC 4.1.2.13). Catalysed by fructose-bisphosphate aldolase, class I: MSMEG_3507; fructose-bisphosphate aldolase, class II: fbaA (MSMEG_0752), MSMEG_1375.
  D-Glyceraldehyde 3-phosphate <=> Glycerone phosphate (R01015, EC 5.3.1.1). Catalysed by triosephosphate isomerase (TIM): tpiA (MSMEG_3086).
  D-Fructose 1-phosphate <=> Glycerone phosphate + D-Glyceraldehyde (R02568, EC 4.1.2.13). Catalysed by fructose-bisphosphate aldolase, class I: MSMEG_3507; fructose-bisphosphate aldolase, class II: fbaA, MSMEG_1375.
  D-Fructose 1-phosphate => D-Fructose 1,6-bisphosphate. ATP + D-Fructose 1-phosphate <=> ADP + D-Fructose 1,6-bisphosphate (R13203, EC 2.7.1.56). Catalysed by 1-phosphofructokinase: MSMEG_0086, MSMEG_1378.
  D-Fructose => D-Fructose 1-phosphate. Protein N(pi)-phospho-L-histidine + D-Fructose <=> Protein histidine + D-Fructose 1-phosphate (R03232, EC 2.7.1.202). Catalysed by fructose PTS system EIIBC or EIIC component: MSMEG_0085.
  GDP-mannose => GDP-D-mannuronate. GDP-mannose + H2O + 2 NAD+ <=> GDP-D-mannuronate + 2 NADH + 2 H+ (R00880, EC 1.1.1.132). Catalysed by GDP-mannose 6-dehydrogenase: algD (MSMEG_5957).
  L-Rhamnose <=> L-Rhamnulose (R02437, EC 5.3.1.14). Catalysed by L-rhamnose isomerase / sugar isomerase: rhaI (MSMEG_0589).
  L-Rhamnulose => L-Rhamnulose 1-phosphate. ATP + L-Rhamnulose <=> ADP + L-Rhamnulose 1-phosphate (R03014, EC 2.7.1.5). Catalysed by rhamnulokinase: rhaB (MSMEG_0591).
  D-Sorbitol <=> D-Fructose. D-Sorbitol + NAD+ <=> D-Fructose + NADH + H+ (R00875, EC 1.1.1.14). Catalysed by L-iditol 2-dehydrogenase: MSMEG_3094, MSMEG_3605.
  alpha-D-Glucose <=> D-Fructose (R00878, EC 5.3.1.5). Catalysed by xylose isomerase: xylA (MSMEG_6021).
  D-Allose 6-phosphate <=> D-Allulose 6-phosphate (R09030, EC 5.3.1.6). Catalysed by ribose 5-phosphate isomerase B: MSMEG_3272, MSMEG_4684, MSMEG_6787.
  Mannitol <=> D-Fructose. Mannitol + NAD+ <=> D-Fructose + NADH + H+ (R00868, EC 1.1.1.67). Catalysed by mannitol 2-dehydrogenase: MSMEG_5576.
  D-Mannitol 1-phosphate <=> Mannitol. D-Mannitol 1-phosphate + H2O <=> Mannitol + Orthophosphate (R02167, EC 3.1.3.22). Catalysed by mannitol-1-/sugar-/sorbitol-6-phosphatase: MSMEG_1707.

Other genes on the map:
  MSMEG_1926

Compounds on the reference map, across all species:
D-Fructose 6-phosphate; D-Fructose; GDP-mannose; Glycerone phosphate; D-Glyceraldehyde 3-phosphate; D-Mannose; (S)-Lactate; L-Sorbose; alpha-D-Glucose; D-Mannose 6-phosphate; GDP-L-fucose; D-Fructose 1,6-bisphosphate; Mannitol; (S)-Lactaldehyde; Mannan; L-Rhamnose; D-Glyceraldehyde; D-Mannose 1-phosphate; D-Mannitol 1-phosphate; beta-D-Fructose 2,6-bisphosphate; D-Sorbitol; L-Rhamnulose; GDP-D-mannuronate; L-Fucose; D-Fructose 1-phosphate; Sorbitol 6-phosphate; L-Fuculose 1-phosphate; L-Rhamnulose 1-phosphate; GDP-4-dehydro-6-deoxy-D-mannose; Fructan; D-Allose; L-Fuconate; L-Fuculose; (Alginate)n; L-Rhamnonate; L-Rhamnofuranose; 1,4-beta-D-Mannan; Sorbose 1-phosphate; D-Allose 6-phosphate; GDP-6-deoxy-D-talose; L-Fucose 1-phosphate; L-Rhamnono-1,4-lactone; GDP-6-deoxy-D-mannose; beta-D-Fructose 2-phosphate; 2-Dehydro-3-deoxy-L-fuconate; 2-Dehydro-3-deoxy-L-rhamnonate; (beta-D-Mannuronate)n; Oligouronide with 4-deoxy-alpha-L-erythro-hex-4-enopyranuronosyl group; ADP-mannose; 2-(alpha-D-Mannosyl)-3-phosphoglycerate; 2-O-(alpha-D-Mannosyl)-D-glycerate; L-Fucono-1,5-lactone; D-Allulose 6-phosphate; 2,4-Diketo-3-deoxy-L-fuconate; beta-L-Fucopyranose

Name of this pathway: Fructose and mannose metabolism - Mycolicibacterium smegmatis MC2 155
KEGG pathway msm00051
Class: Metabolism > Carbohydrate metabolism

Related pathways:
  Glycolysis / Gluconeogenesis; Galactose metabolism; Ascorbate and aldarate metabolism; Amino sugar and nucleotide sugar metabolism; Pyruvate metabolism
